anaerobic energy metabolism (invertebrates, cytosol) in Saccharina latissima
Subsystem of 16bestgem Saccharina latissima FEMALE, a genome-scale metabolic model of Saccharina latissima. It holds 6 reactions and 24 genes.

- 2-oxoglutarate + L-alanine <-> L-glutamate + pyruvate in the cytosol. L-Alanine:2-oxoglutarate aminotransferase, encoded by (S_latissima_F_contig1039_356_1) or (S_latissima_F_contig2339_7285_1) or (S_latissima_F_contig2339_7285_1 and S_latissima_F_contig1039_356_1) or (S_latissima_F_contig57_13445_1 and S_latissima_F_contig42_11428_1 and S_latissima_F_contig42_11431_1 and S_latissima_F_contig57_13444_1).
- L-aspartate + 2-oxoglutarate <-> oxaloacetate + L-glutamate in the cytosol. L-Aspartate:2-oxoglutarate aminotransferase, encoded by (S_latissima_F_contig273_8528_1 and S_latissima_F_contig273_8527_1) or (S_latissima_F_contig1039_350_1) or (S_latissima_F_contig5_12527_1).
- oxaloacetate + GTP <-> CO2 + phosphoenolpyruvate + GDP in the cytosol. phosphoenolpyruvate carboxykinase, encoded by (S_latissima_F_contig18_5036_1) or (S_latissima_F_contig1279_2103_1) or (S_latissima_F_contig380_10813_1) or (S_latissima_F_contig2802_8733_1).
- H+ + phosphoenolpyruvate + ADP -> pyruvate + ATP in the cytosol. ATP:pyruvate O2-phosphotransferase, encoded by (S_latissima_F_contig1987_5863_1) or (S_latissima_F_contig3892_10900_1) or (S_latissima_F_contig340_10161_1) or (S_latissima_F_contig2708_8459_1) or (S_latissima_F_contig1409_2996_1).
- oxaloacetate + ITP <-> CO2 + phosphoenolpyruvate + IDP in the cytosol. phosphoenolpyruvate carboxykinase, encoded by (S_latissima_F_contig1279_2103_1) or (S_latissima_F_contig18_5036_1) or (S_latissima_F_contig2802_8733_1) or (S_latissima_F_contig380_10813_1).
- (S)-malate + NAD+ <-> oxaloacetate + NADH + H+ in the cytosol. (S)-malate:NAD+ oxidoreductase, encoded by (S_latissima_F_contig165_4368_1) or (S_latissima_F_contig376_10705_1) or (S_latissima_F_contig1076_646_1) or (S_latissima_F_contig2738_8534_1) or (S_latissima_F_contig406_11232_1).